MapMan bin: RNA biosynthesis > transcriptional regulation > Homeobox  transcription factor superfamily > transcription factor (HD-ZIP III)
Species: Citrus clementina
Database: MapMan bin assignment (PLAZA 5.0)
Identifier: 15.5.3.2
Parent bin: RNA biosynthesis > transcriptional regulation > Homeobox  transcription factor superfamily

Genes assigned to this bin (4):
- LOC18055042 (homeobox-leucine zipper protein ATHB-8)
- LOC18035301 (homeobox-leucine zipper protein REVOLUTA)
- LOC18052205 (homeobox-leucine zipper protein ATHB-14)
- LOC18036028 (homeobox-leucine zipper protein ATHB-15)
